Pathway: Arginine biosynthesis - Enterobacter dykesii
KEGG pathway edy00220
Organism: Enterobacter dykesii (Prokaryotes > Bacteria > Enterobacteria > Enterobacter)
Derived from the reference map by orthology, which does not show that the pathway is active here.
Class: Metabolism > Amino acid metabolism

Ornithine biosynthesis, glutamate => ornithine (module M00028, complete in this genome)
(1) L-Glutamate => N-Acetyl-L-glutamate. Acetyl-CoA + L-Glutamate <=> CoA + N-Acetyl-L-glutamate (R00259, EC 2.3.1.1). Catalysed by amino-acid N-acetyltransferase: argA (F0320_17440).
(2) N-Acetyl-L-glutamate => N-Acetyl-L-glutamate 5-phosphate. ATP + N-Acetyl-L-glutamate <=> ADP + N-Acetyl-L-glutamate 5-phosphate (R02649, EC 2.7.2.8). Catalysed by acetylglutamate kinase: argB (F0320_21130).
(3) N-Acetyl-L-glutamate 5-phosphate => N-Acetyl-L-glutamate 5-semialdehyde. N-Acetyl-L-glutamate 5-semialdehyde + Orthophosphate + NADP+ <=> N-Acetyl-L-glutamate 5-phosphate + NADPH + H+ (R03443, EC 1.2.1.38). Catalysed by N-acetyl-gamma-glutamyl-phosphate reductase: argC (F0320_21125).
(4) N-Acetyl-L-glutamate 5-semialdehyde => N-Acetylornithine. N-Acetylornithine + 2-Oxoglutarate <=> N-Acetyl-L-glutamate 5-semialdehyde + L-Glutamate (R02283, EC 2.6.1.11). Catalysed by acetylornithine/N-succinyldiaminopimelate aminotransferase: F0320_19890.
(5) N-Acetylornithine => L-Ornithine. N-Acetylornithine + H2O <=> Acetate + L-Ornithine (R00669, EC 3.5.1.16). Catalysed by acetylornithine deacetylase: argE (F0320_21120).

Arginine biosynthesis, ornithine => arginine (module M00844, complete in this genome)
(1) Carbamoyl phosphate + L-Ornithine => L-Citrulline. Carbamoyl phosphate + L-Ornithine <=> Orthophosphate + L-Citrulline (R01398, EC 2.1.3.3). Catalysed by ornithine carbamoyltransferase: argF (F0320_02360), argF (F0320_02405).
(2) L-Citrulline + L-Aspartate => N-(L-Arginino)succinate. ATP + L-Citrulline + L-Aspartate <=> AMP + Diphosphate + N-(L-Arginino)succinate (R01954, EC 6.3.4.5). Catalysed by argininosuccinate synthase: argG (F0320_19025).
(3) N-(L-Arginino)succinate => L-Arginine + Fumarate. N-(L-Arginino)succinate <=> Fumarate + L-Arginine (R01086, EC 4.3.2.1). Catalysed by argininosuccinate lyase: argH (F0320_21135).

Ornithine-ammonia cycle (module M00978, partly present)
(1) Ammonia => L-Glutamine. ATP + L-Glutamate + Ammonia <=> ADP + Orthophosphate + L-Glutamine (R00253, EC 6.3.1.2). Catalysed by glutamine synthetase: glnA (F0320_21450).
(2) L-Glutamine => Carbamoyl phosphate. 2 ATP + L-Glutamine + HCO3- + H2O <=> 2 ADP + Orthophosphate + L-Glutamate + Carbamoyl phosphate (R00575, EC 6.3.5.5). Catalysed by carbamoyl-phosphate synthase large subunit: carB (F0320_03080); carbamoyl-phosphate synthase small subunit: carA (F0320_03075).
(3) Carbamoyl phosphate => L-Citrulline. Reaction R01398 (argF), as in step 1 of module M00844.
(4) L-Citrulline => N-(L-Arginino)succinate. Reaction R01954 (argG), as in step 2 of module M00844.
(5) N-(L-Arginino)succinate => L-Arginine. Reaction R01086 (argH), as in step 3 of module M00844.
(6) L-Arginine => CO2 + Ammonia. Reaction R13308. No gene is listed for this step.

Further reactions
- N-Acetyl-L-citrulline => L-Citrulline. N-Acetyl-L-citrulline + H2O <=> Acetate + L-Citrulline (R09107, EC 3.5.1.16). Catalysed by acetylornithine deacetylase: argE.
- Ammonia <=> Carbamoyl phosphate. ATP + Ammonia + HCO3- <=> ADP + Carbamoyl phosphate + H2O (R00150, EC 2.7.2.2). Catalysed by carbamate kinase: arcC (F0320_02365), F0320_16705.
- L-Glutamate <=> Ammonia. L-Glutamate + NADP+ + H2O <=> 2-Oxoglutarate + Ammonia + NADPH + H+ (R00248, EC 1.4.1.4). Catalysed by glutamate dehydrogenase (NADP+): gdhA (F0320_08485).
- L-Arginine <=> L-Citrulline. L-Arginine + H2O <=> L-Citrulline + Ammonia (R00552, EC 3.5.3.6). Catalysed by arginine deiminase: arcA (F0320_02370).
- L-Glutamine => Ammonia. L-Glutamine + H2O <=> L-Glutamate + Ammonia (R00256, EC 3.5.1.2, 6.3.5.5). Catalysed by glutaminase: glsB (F0320_10715); carbamoyl-phosphate synthase large subunit: carB; carbamoyl-phosphate synthase small subunit: carA.
- Urea => Ammonia + HCO3-. Urea + 2 H2O <=> HCO3- + 2 Ammonia (R13420, EC 3.5.1.5). Catalysed by urease subunit alpha: ureC (F0320_18390); urease subunit beta: F0320_18385; urease subunit gamma: F0320_18380.
- 2-Oxoglutarate => L-Glutamate. L-Alanine + 2-Oxoglutarate <=> Pyruvate + L-Glutamate (R00258, EC 2.6.1.2). Catalysed by alanine-synthesizing transaminase: alaA (F0320_15040).
- 2-Oxoglutarate => L-Glutamate. L-Aspartate + 2-Oxoglutarate <=> Oxaloacetate + L-Glutamate (R00355, EC 2.6.1.1). Catalysed by aspartate aminotransferase: aspC (F0320_07080).

Modules complete in this genome
- Ornithine biosynthesis, glutamate => ornithine (M00028)
- Arginine biosynthesis, ornithine => arginine (M00844)
